# Integrated stress response (ISR) signaling pathway - Stenotrophomonas cyclobalanopsidis
KEGG pathway scyc04156
Organism: Stenotrophomonas cyclobalanopsidis (Prokaryotes > Bacteria > other Gammaproteobacteria > Stenotrophomonas)
Derived from the reference map by orthology, which does not show that the pathway is active here.
Only part of this genome's gene assignments is listed here.
Class: Cellular Processes > Cell growth and death

Genes
dnaK (AB1723_04045): molecular chaperone DnaK [K04043]
groL (AB1723_12825): chaperonin GroEL [K04077; EC 5.6.1.7]
htpG (AB1723_03815): molecular chaperone HtpG [K04079]
